# Protein modification > glycosylation > N-linked glycosylation > dolichol-phosphate biosynthesis

Organism: Physcomitrium patens
Source: MapMan bin assignment (MapMan store resource 542)

Protein modification > glycosylation > N-linked glycosylation > dolichol-phosphate biosynthesis > polyprenol reductase (PPRD) (1):
pp3c2_14820v3.1

Protein modification > glycosylation > N-linked glycosylation > dolichol-phosphate biosynthesis > dehydro-dolichyl diphosphate synthase (DPS) (3):
- pp3c14_22080v3.1
- pp3c1_37660v3.1
- pp3c2_3200v3.1

Protein modification > glycosylation > N-linked glycosylation > dolichol-phosphate biosynthesis > dolichol kinase (DOK) (1):
pp3c13_8200v3.1

Identifier: 18.1.1.1
Parent bin: Protein modification > glycosylation > N-linked glycosylation
Child terms with annotated genes: Protein modification > glycosylation > N-linked glycosylation > dolichol-phosphate biosynthesis > polyprenol reductase (PPRD) (1); Protein modification > glycosylation > N-linked glycosylation > dolichol-phosphate biosynthesis > dehydro-dolichyl diphosphate synthase (DPS) (3); Protein modification > glycosylation > N-linked glycosylation > dolichol-phosphate biosynthesis > dolichol kinase (DOK) (1)
